One subsystem of AGORA2 Clostridium sticklandii DSM 519, a genome-scale metabolic model of Clostridium sticklandii DSM 519, version 2.01: 10 reactions and 8 genes.

reaction | equation | compartment | EC | gene rule | PMID
2-Hydroxybutyrate:NAD+ Oxidoreductase | 2-Hydroxybutyrate + NAD+ <-> 2-Oxobutanoate + H+ + NADH | cytosol | 1.1.1.27 | g.1828.peg.967 | -
2-Oxobutanoate formate lyase | 2-Oxobutanoate + CoA -> Formate + Propanoyl-CoA | cytosol | 2.3.1.54 | g.1828.peg.1673 | -
Phosphate acetyltransferase | phosphate + Propanoyl-CoA -> CoA + Propanoyl phosphate | cytosol | 2.3.1.8 | - | -
Propionate kinase | ADP + Propanoyl phosphate <-> ATP + Propionate | cytosol | 2.7.2.1 | g.1828.peg.552 | -
S 2 Methyl 3 oxopropanoyl CoA pyruvate carboxyltransferase | (S)-methylmalonyl-CoA(5-) + Pyruvate <-> Oxaloacetate + Propanoyl-CoA | cytosol | - | g.1828.peg.1736 | -
Malonyl CoA pyruvate carboxytransferase | Malonyl-CoA + Pyruvate <-> Acetyl-CoA + Oxaloacetate | cytosol | - | g.1828.peg.1736 | -
Methylmalonyl-CoA mutase | Succinyl-CoA <-> (R)-methylmalonyl-CoA(5-) | cytosol | 5.4.99.2 | g.1828.peg.2510 | -
methylmalonyl-CoA epimerase | (R)-methylmalonyl-CoA(5-) <-> (S)-methylmalonyl-CoA(5-) | cytosol | 5.1.99.1 | g.1828.peg.2218 | -
(S)-Methylmalonyl-CoA hydrolase | H2O + (S)-methylmalonyl-CoA(5-) <-> Methylmalonate + CoA + H+ | cytosol | - | g.1828.peg.2187 | -
3-Oxopropanoate:NADP+ oxidoreductase (decarboxylating, CoA-acetylating) | CoA + 3-oxopropanoate + NADP+ <-> H+ + Malonyl-CoA + NADPH | cytosol | - | g.1828.peg.569 | -

Genes: g.1828.peg.967, g.1828.peg.1736, g.1828.peg.2187, g.1828.peg.2218, g.1828.peg.2510, g.1828.peg.569, g.1828.peg.1673, g.1828.peg.552

Subsystem: Propanoate metabolism